Pathway: Pentose and glucuronate interconversions - Propioniciclava soli
KEGG pathway psoi00040
Organism: Propioniciclava soli (Prokaryotes > Bacteria > Actinomycetota > Propioniciclava)
Derived from the reference map by orthology, which does not show that the pathway is active here.
Only part of this genome's gene assignments is listed here.
Class: Metabolism > Carbohydrate metabolism

[Reactions]
D-Xylulose <=> D-Xylulose 5-phosphate. ATP + D-Xylulose <=> ADP + D-Xylulose 5-phosphate (R01639, EC 2.7.1.17). Catalysed by xylulokinase: xylB (PCC79_15155).
D-Glucuronate <=> D-Fructuronate (R01482, EC 5.3.1.12). Catalysed by glucuronate isomerase: uxaC (PCC79_10735).
D-Galacturonate <=> D-Tagaturonate (R01983, EC 5.3.1.12). Catalysed by glucuronate isomerase: uxaC.
L-Xylulose <=> L-Lyxose (R01906, EC 5.3.1.-). Catalysed by L-rhamnose isomerase / sugar isomerase: rhaI (PCC79_01015).
D-Xylose <=> D-Xylulose (R01432, EC 5.3.1.5). Catalysed by xylose isomerase: xylA (PCC79_15160).
Xylitol => D-Xylose. Xylitol + Oxygen <=> D-Xylose + Hydrogen peroxide (R07152, EC 1.1.3.41). Catalysed by alditol oxidase: PCC79_04120.
D-Ribulose 5-phosphate <=> D-Xylulose 5-phosphate (R01529, EC 5.1.3.1). Catalysed by ribulose-phosphate 3-epimerase: rpe (PCC79_08820).
L-Arabinose <=> L-Ribulose (R01761, EC 5.3.1.4). Catalysed by L-arabinose isomerase: araA (PCC79_06685).
